Receptor: NTNG2
Organism: Canis lupus familiaris

Ligands in cell-cell communication lists:
1. LRRC4: listed by ConnectomeDB2025; inferred from the human pair; PMID 17973922